Protein lipoylation via exogenous pathway in Papio anubis

Class: Protein modification. Proteins placed by automatic annotation (unreviewed entries).

Sub-pathway: protein N(6)-(lipoyl)lysine from lipoate
Step 2 of 2: lipoyl amidotransferase (EC 2.3.1.200). Genes: ENSPANG00000007442.3 (A0A096NAR7)
  N(6)-[(R)-lipoyl]-L-lysyl-[glycine-cleavage complex H protein] + L-lysyl-[lipoyl-carrier protein] = L-lysyl-[glycine-cleavage complex H protein] + N(6)-[(R)-lipoyl]-L-lysyl-[lipoyl-carrier protein] [RHEA:16413]
  (R)-lipoyl-5'-AMP + L-lysyl-[lipoyl-carrier protein] = N(6)-[(R)-lipoyl]-L-lysyl-[lipoyl-carrier protein] + AMP + 2 H(+) [RHEA:20473]
